Glycerophospholipid metabolism in Patiriisocius marinus

Class: Membrane lipid metabolism. Proteins placed by automatic annotation (unreviewed entries).

Member: glycerol-3-phosphate dehydrogenase [NAD(P)(+)] (EC 1.1.1.94); glycerol-3-phosphate dehydrogenase (NAD(+)) (EC 1.1.1.8). Genes: gpsA_2 (ULMA_23240, A0A5J4IZ16)
  sn-glycerol 3-phosphate + NAD(+) = dihydroxyacetone phosphate + NADH + H(+) [RHEA:11092]
  sn-glycerol 3-phosphate + NADP(+) = dihydroxyacetone phosphate + NADPH + H(+) [RHEA:11096]
